A KEGG organism pathway
Organism: Octopus sinensis (East Asian common octopus) (Eukaryotes > Animals > other Protostomes > Mollusks)
Derived from the reference map by orthology, which does not show that the pathway is active here.

[Interactions and regulation (reference wiring, genes placed by orthology)]
115226104 [PORCN] activates 115217686 [WNT2] group (115217686 [WNT2], 115216588 [WNT4], 115209669 [WNT5], 115220288 [WNT5], 115228539 [WNT5], 115223602 [WNT6], 115209527 [WNT7], 115209497 [WNT8], 115223399 [WNT9], 115223400 [WNT10], 115220286 [WNT16], 115223593 [WNT1]).
115217686 [WNT2] group activates 115222772 [FZD3] group (115222772 [FZD3], 115211759 [FZD4], 118763056 [FZD4], 115214972 [FZD5_8], 115227615 [FZD1_7], 115229220 [FZD9_10]) and 115216682 [LRP5_6]/115216962 [LRP5_6].
115216682 [LRP5_6]/115216962 [LRP5_6] binds 115222772 [FZD3] group.
115222772 [FZD3] group acts indirectly on 115224765 [DVL].
115224765 [DVL] inhibits 115212075 [GSK3B].
115224765 [DVL] binds 115220694 [CSNK2A]/115214767 [CSNK2B]/115231477 [CSNK2B].
115212075 [GSK3B] inhibits 115210347 [CTNNB1] by phosphorylation.
115210347 [CTNNB1] activates 115213272 [TCF7L2].
115213272 [TCF7L2] induces expression of 115216647 [MYC], 115214910 [JUN], 115214924 [CCND2] and 115216876 [NR1C2].
115212871 [NOTUM]/115230330 [NOTUM] inhibits 115217686 [WNT2] group.
115231319 [SFRP5] inhibits 115217686 [WNT2] group and 115222772 [FZD3] group.
115212048 [ZNRF3] inhibits 115222772 [FZD3] group.
115229611 [PKA] binds 115217226 [PSEN1].
115229611 [PKA] inhibits 115212075 [GSK3B].
115229611 [PKA] phosphorylates 115210347 [CTNNB1].
115217226 [PSEN1] activates 115210347 [CTNNB1].
115209059 [CSNK1A] group (115209059 [CSNK1A], 115227740 [CSNK1A], 115228234 [CSNK1A], 115228634 [CSNK1A], 115228712 [CSNK1A], 115229531 [CSNK1A], 118762573 [CSNK1A]) binds 115231219 [AXIN1] and 115210347 [CTNNB1].
115231219 [AXIN1] binds 115224765 [DVL], 115212075 [GSK3B], 115210882 [APC] and 115210347 [CTNNB1].
115210882 [APC] binds 115210347 [CTNNB1] and 115224765 [DVL].
115229835 [LZTS2] inhibits 115210347 [CTNNB1].
115210658 [SIRT1] inhibits 115210347 [CTNNB1].
115217649 [RUVBL1] binds 115213272 [TCF7L2] and 115210347 [CTNNB1].
115218961 [SMAD4] activates 115213272 [TCF7L2].
115222459 [EP300] binds 115213272 [TCF7L2].
115224838 [NLK] inhibits 115213272 [TCF7L2] by phosphorylation.
115216249 [BAMBI] activates 115216682 [LRP5_6]/115216962 [LRP5_6] and 115222772 [FZD3] group by binding.
115216249 [BAMBI] activates 115224765 [DVL].
115221654 [APCDD1] inhibits 115217686 [WNT2] group and 115216682 [LRP5_6]/115216962 [LRP5_6].
115210882 [APC] binds 115211812 [SKP1].
115211812 [SKP1] binds 115209062 [TBL1].
115209062 [TBL1] binds 115210882 [APC].
115209062 [TBL1] ubiquitinates 115210347 [CTNNB1].
115223863 [SIAH1] binds 115232492 [CACYBP] and 115210347 [CTNNB1].
115232492 [CACYBP] binds 115211812 [SKP1].
115218865 [FBXW1_11] ubiquitinates 115210347 [CTNNB1].
115218865 [FBXW1_11] binds 115211812 [SKP1].
115211812 [SKP1] binds 115210321 [CUL1]/115212928 [CUL1].
115210321 [CUL1]/115212928 [CUL1] binds 115218629 [RBX1].
115218976 [CTBP] inhibits 115213272 [TCF7L2].
115213099 [GRO] inhibits 115213272 [TCF7L2].
115214162 [CTNND2] inhibits 115213272 [TCF7L2].
115217011 [RHOA]/115227753 [RHOA]/118761347 [RHOA] acts indirectly on 115220678 [JNK].
115217011 [RHOA]/115227753 [RHOA]/118761347 [RHOA] dissociates from 115209251 [DAAM].
115209251 [DAAM] binds 115224765 [DVL].
115224765 [DVL] acts indirectly on 115213915 [RAC1]/115223491 [RAC1]/115228232 [RAC1].
115224765 [DVL] binds 115221773 [VANGL] and 115218050 [PRICKLE].
115218050 [PRICKLE] binds 115221773 [VANGL].
115213915 [RAC1]/115223491 [RAC1]/115228232 [RAC1] activates 115220678 [JNK].
115222772 [FZD3] group binds 115224753 [ROR1] and 115221972 [RYK].
115215581 [INVS] binds 115224765 [DVL].
115209669 [WNT5]/115220288 [WNT5]/115228539 [WNT5] activates 115222772 [FZD3] group.
115222772 [FZD3] group acts indirectly on 115217128 [PLCB]/115217147 [PLCB].
115217128 [PLCB]/115217147 [PLCB] is linked to 115212079 [CAMK2], 115212040 [PPP3C] group (115212040 [PPP3C], 115210755 [PPP3R], 115217222 [PPP3R], 115220300 [PPP3R]) and 115209909 [PRKCA] via Calcium cation.

[Genes]
115226104: protein-serine O-palmitoleoyltransferase porcupine-like [K00181; EC 2.3.1.250]
115223593: protein Wnt-1-like [K03209]
115217686: protein Wnt-2b-like [K00182]
115216588: protein Wnt-4-like [K00408]
115209669: protein Wnt-5b-like [K00444]
115220288: protein Wnt-5b-like [K00444]
115228539: protein Wnt-1-like [K00444]
115223602: protein Wnt-6-like isoform X2 [K00445]
115209527: protein Wnt-7b-like [K00572]
115209497: protein Wnt-8b-like isoform X1 [K00714]
115223399: protein Wnt-9a-like [K01064]
115223400: protein Wnt-10b-like [K01357]
115220286: protein Wnt-16-like [K01558]
115212871: pectin acetylesterase 5 [K19882; EC 3.1.1.98]
115230330: palmitoleoyl-protein carboxylesterase notum1-like [K19882; EC 3.1.1.98]
115231319: protein PXR1 [K02222]
115214450: leucine-rich repeat-containing G-protein coupled receptor 5-like [K08399]
115212048: serine-rich adhesin for platelets isoform X1 [K16273; EC 2.3.2.27]
115227615: frizzled-2-like [K02432]
115222772: frizzled-1-like [K02329]
115211759: frizzled-4-like [K02354]
118763056: uncharacterized protein LOC118763056 [K02354]
115214972: frizzled-5-like [K02375]
115229220: frizzled-9-like [K02842]
115216682: low-density lipoprotein receptor-related protein 4 isoform X1 [K03068]
115216962: low-density lipoprotein receptor-related protein 6 [K03068]
115216249: BMP and activin membrane-bound inhibitor homolog [K10162]
115221654: protein APCDD1-like isoform X2 [K25812]
115224765: segment polarity protein dishevelled homolog DVL-3 isoform X1 [K02353]
115220694: casein kinase II subunit alpha isoform X1 [K03097; EC 2.7.11.1]
115214767: casein kinase II subunit beta isoform X3 [K03115]
115231477: casein kinase II subunit beta-like [K03115]
115212075: glycogen synthase kinase-3 beta [K03083; EC 2.7.11.26]
115210347: catenin beta [K02105]
115231219: axin-1 [K02157]
115210882: adenomatous polyposis coli protein-like isoform X1 [K02085]
115209059: casein kinase I [K08957; EC 2.7.11.1]
115227740: casein kinase I-like [K08957; EC 2.7.11.1]
115228234: casein kinase I-like [K08957; EC 2.7.11.1]
115228634: casein kinase I-like [K08957; EC 2.7.11.1]
115228712: casein kinase I-like [K08957; EC 2.7.11.1]
115229531: casein kinase I-like [K08957; EC 2.7.11.1]
118762573: casein kinase I-like [K08957; EC 2.7.11.1]
115213272: transcription factor 7-like 2 isoform X1 [K04491]
115229835: leucine zipper putative tumor suppressor 2 homolog [K26471]
115224343: protein chibby homolog 1-like [K23402]
115226513: colorectal mutant cancer protein isoform X1 [K26734]
115210658: NAD-dependent protein deacetylase sir-2.1 [K11411; EC 2.3.1.286]
115218976: C-terminal-binding protein 1 isoform X1 [K04496; EC 1.1.1.428]
115213099: transducin-like enhancer protein 4 isoform X1 [K04497]
115214162: armadillo repeat protein deleted in velo-cardio-facial syndrome isoform X1 [K23491]
115222459: LOW QUALITY PROTEIN: histone lysine acetyltransferase CREBBP-like [K04498; EC 2.3.1.48]
115217649: ruvB-like 1 [K04499; EC 5.6.2.4]
115218961: mothers against decapentaplegic homolog 4 isoform X6 [K04501]
115226545: mothers against decapentaplegic homolog 3 isoform X1 [K23605]
115224838: serine/threonine-protein kinase NLK [K04468; EC 2.7.11.24]
115216647: myc proto-oncogene protein [K04377]
115214910: transcription factor AP-1 [K04448]
115214924: G1/S-specific cyclin-D2 isoform X1 [K10151]
115216876: peroxisome proliferator-activated receptor delta-like isoform X1 [K04504]
115217226: presenilin-1 isoform X2 [K04505; EC 3.4.23.-]
115229611: cAMP-dependent protein kinase catalytic subunit 1 [K04345; EC 2.7.11.11]
115223863: E3 ubiquitin-protein ligase SIAH1A [K04506; EC 2.3.2.27]
115232492: calcyclin-binding protein [K04507]
115211812: S-phase kinase-associated protein 1 [K03094]
115209062: F-box-like/WD repeat-containing protein TBL1X [K04508]
115218865: beta-TrCP isoform X1 [K03362]
115210321: cullin-1 [K03347]
115212928: cullin-1 [K03347]
115218629: RING-box protein 1 [K03868; EC 2.3.2.32]
115216961: cadherin EGF LAG seven-pass G-type receptor 2 isoform X1 [K04600]
115221773: vang-like protein 2-B [K04510]
115218050: protein prickle-like isoform X1 [K04511]
115215581: inversin isoform X1 [K19626]
115227252: uncharacterized protein LOC115227252 isoform X1 [K21435]
115209251: disheveled-associated activator of morphogenesis 1 isoform X2 [K04512]
115217011: ras-like GTP-binding protein RHO [K04513]
115227753: rho-related GTP-binding protein RhoB-like [K04513]
118761347: GTP-binding protein rho4-like [K04513]
115213915: ras-related C3 botulinum toxin substrate 2 [K04392]
115223491: ras-related C3 botulinum toxin substrate 1 [K04392]
115228232: rac-like GTP-binding protein RAC9 [K04392]
115220678: stress-activated protein kinase JNK isoform X1 [K04440; EC 2.7.11.24]
115224753: inactive tyrosine-protein kinase transmembrane receptor ROR1 isoform X1 [K05122; EC 2.7.10.1]
115221972: tyrosine-protein kinase RYK [K05128; EC 2.7.10.1]
115217128: 1-phosphatidylinositol 4,5-bisphosphate phosphodiesterase beta-4 isoform X2 [K05858; EC 3.1.4.11]
115217147: 1-phosphatidylinositol 4,5-bisphosphate phosphodiesterase classes I and II-like [K05858; EC 3.1.4.11]
115212079: calcium/calmodulin-dependent protein kinase type II subunit delta isoform X25 [K04515; EC 2.7.11.17]
115212040: serine/threonine-protein phosphatase 2B catalytic subunit alpha isoform isoform X4 [K04348; EC 3.1.3.16]
115210755: calcineurin subunit B type 1 [K06268]
115217222: calcineurin subunit B type 1-like [K06268]
115220300: calcineurin subunit B type 1-like [K06268]
115209909: calcium-dependent protein kinase C isoform X1 [K02677; EC 2.7.11.13]

This pathway is Wnt signaling pathway - Octopus sinensis (East Asian common octopus).
KEGG pathway osn04310
Class: Environmental Information Processing > Signal transduction
